GMP biosynthesis in Secundilactobacillus oryzae JCM 18671

Class: Purine metabolism. Proteins placed by automatic annotation (unreviewed entries).

Sub-pathway: GMP from XMP (L-Gln route)
Step 1 of 1: GMP synthase (glutamine-hydrolyzing) (EC 6.3.5.2). Genes: guaA (LOSG293_100480, A0A081BI15)
  XMP + L-glutamine + ATP + H2O = GMP + L-glutamate + AMP + diphosphate + 2 H(+) [RHEA:11680]
